A KEGG organism pathway
Organism: Mycolicibacterium psychrotolerans (Prokaryotes > Bacteria > Actinomycetota > Mycolicibacterium)
The steps and any description are KEGG's general ones. This genome's genes are matched to them by orthology.

## Genes
* rpoB (MPSYJ_54190): DNA-directed RNA polymerase subunit beta [K03043; EC 2.7.7.6]
* rpoC (MPSYJ_54180): DNA-directed RNA polymerase subunit beta' [K03046; EC 2.7.7.6]
* rpoA (MPSYJ_52860): DNA-directed RNA polymerase subunit alpha [K03040; EC 2.7.7.6]
* rpoZ (MPSYJ_40100): DNA-directed RNA polymerase subunit omega [K03060; EC 2.7.7.6]

This pathway is RNA polymerase - Mycolicibacterium psychrotolerans.
KEGG pathway mpsc03020
Class: Genetic Information Processing > Transcription
